Organism: Zea mays
Source: MaizeCyc Gramene table (computationally predicted pathway/genome database)

Steps:
1. D-glucopyranose + ATP => D-glucopyranose 6-phosphate + ADP + H+ (EC 2.7.1.1, 2.7.1.2)
   enzyme: Hexokinase, encoded by GBWI-63110, GBWI-63868, GBWI-75216, GBWI-76386, GBWI-76310, GBWI-56978
   enzyme: Glucokinase, encoded by GBWI-56135
2. α-D-glucose 6-phosphate <=> β-D-fructofuranose 6-phosphate (EC 5.3.1.9)
   enzyme: Glucose-6-phosphate isomerase, encoded by GBWI-59406, GBWI-72440, GBWI-87620, GBWI-80523
   enzyme: glucose-6-phosphate isomerase, encoded by GBWI-68003, GBWI-65733
3. L-glutamine + β-D-fructofuranose 6-phosphate <=> L-glutamate + D-glucosamine 6-phosphate (EC 2.6.1.16)
   enzyme: Glutamine--fructose-6-phosphate transaminase (isomerizing), encoded by GBWI-77216, GBWI-48411
4. D-glucosamine 6-phosphate + acetyl-CoA => N-acetyl-D-glucosamine 6-phosphate + H+ + coenzyme A (EC 2.3.1.4)
   enzyme: Glucosamine-phosphate N-acetyltransferase, encoded by GBWI-71146
5. N-acetyl-D-glucosamine 6-phosphate => N-acetyl-α-D-glucosamine 1-phosphate (EC 5.4.2.3)
   enzyme: Phosphoglucomutase, encoded by GBWI-73191
6. UTP + N-acetyl-α-D-glucosamine 1-phosphate + H+ => UDP-N-acetyl-α-D-glucosamine + diphosphate (EC 2.7.7.23)
   enzyme: UTP--glucose-1-phosphate uridylyltransferase, encoded by GBWI-57374, GBWI-50748, GBWI-49185, GBWI-77789, GBWI-53752, GBWI-75785, GBWI-82813, GBWI-83242
   enzyme: UDP-N-acetylglucosamine diphosphorylase, encoded by GBWI-87339

Genes (26): GBWI-63110, GBWI-63868, GBWI-56135, GBWI-75216, GBWI-76386, GBWI-76310, GBWI-56978, GBWI-59406, GBWI-68003, GBWI-72440, GBWI-87620, GBWI-80523, GBWI-65733, GBWI-77216, GBWI-48411, GBWI-71146, GBWI-73191, GBWI-57374, GBWI-50748, GBWI-49185, GBWI-77789, GBWI-53752, GBWI-75785, GBWI-82813, GBWI-83242, GBWI-87339

The pathway described above is: UDP-N-acetyl-D-glucosamine biosynthesis II

Identifier: UDPNACETYLGALSYN-PWY
Synonyms: UDP-N-acetylgalactosamine biosynthesis; hexosamine biosynthetic pathway
Pathway class: UDP-N-acetyl-D-glucosamine Biosynthesis
Evidence in the reference record: computational

Summary (from the reference record of this pathway):
General Information: UDP-N-acetyl-α-D-glucosamine (UDP-GlcNAc) plays an important role in protein and lipid glycosylation in eukaryotes. The glycans on cell surface glycoproteins are instrumental for cell-cell or cell-matrix interactions, although their exact function is poorly understood [PMID 8278542]. Asn (N)-linked glycans (N-glycans) are components of most membrane-associated and secreted proteins in eukaryotic cells. N-glycans are assembled by the initial step of the transfer of a synthesized dolichol-linked oligosaccharide precursor en bloc to a nascent polypeptide chain in the endoplasmic reticulum (see dolichyl-diphosphooligosaccharide biosynthesis) [PMID 17138701]. UDP-GlcNAc also involves the generation of glycosylphosphatidylinositol linkers for anchoring a variety of cell surface molecules to the plasma membrane. Glycosylphosphatidylinositol assembly initiates with the transfer of GlcNAc from UDP-GlcNAc to an L-1-phosphatidyl-inositol (see reaction an L-1-phosphatidyl-inositol + UDP-N-acetyl-α-D-glucosamine = a 6-(N-acetyl-α-D-glucosaminyl)-1-phosphatidyl-1D-myo-inositol + UDP + H+) [PMID 15772281], which is catalyzed by O-linked N-acetylglucosamine transferases (OGTs). OGT activity is required during gametogenesis and embryogenesis [PMID 12136030]. Generation of UDP-GlcNAc is possible by both de novo synthesis (this pathway) and salvage pathways, and the respective enzymes have been identified. In Arabidopsis, enzymes have been predicted to catalyze all the steps of this pathway, but their catalytic activities remain to be ascertained.
